EMBL GEMs Nitrospira japonica: Reactions with no subsystem
Organism: Nitrospira japonica
19 reactions and 12 genes.

- H+ + Nicotinamide adenine dinucleotide - reduced + Ammonium + Pyruvate -> L-Alanine + H2O + Nicotinamide adenine dinucleotide in the cytosol. L-alanine dehydrogenase (EC 1.4.1.1), encoded by WP_080886824.1.
- 0.000215957 10-Formyltetrahydrofolate + 0.497466 L-Alanine + 0.000215957 S-Adenosyl-L-methionine + 0.286451 L-Arginine + 0.233442 L-Asparagine + 0.233442 L-Aspartate + 52.4155 ATP + 0.00504062 Calcium + 0.00504062 Chloride + 0.000557809 Coenzyme A + 9.68419e-05 Co2+ + 0.129292 CTP + 0.000686609 Cu2+ + 0.0886878 L-Cysteine + 0.0253397 DATP + 0.0261638 DCTP + 0.0261638 DGTP + 0.0253397 DTTP + 0.000215957 Flavin adenine dinucleotide oxidized + 0.00650293 Fe2+ + 0.00756142 Fe3+ + 0.254849 L-Glutamine + 0.254849 L-Glutamate + 0.59329 Glycine + 0.208303 GTP + 47.0666 H2O + 0.0917461 L-Histidine + 0.281354 L-Isoleucine + 0.189029 Potassium + 0.436303 L-Leucine + 0.332324 L-Lysine + 0.148832 L-Methionine + 0.00840103 Magnesium + 0.000215957 5,10-Methylenetetrahydrofolate + 0.000669178 Mn2+ + 9.68419e-05 Menaquinol 8 + 0.00177318 Nicotinamide adenine dinucleotide + 0.000432883 Nicotinamide adenine dinucleotide phosphate + 0.179414 L-Phenylalanine + 0.214074 L-Proline + 0.000215957 Pyridoxal 5'-phosphate + 0.000215957 Riboflavin + 0.208977 L-Serine + 0.004201 Sulfate + 0.000215957 5,6,7,8-Tetrahydrofolate + 0.000215957 Thiamine diphosphate + 0.245675 L-Threonine + 0.0550478 L-Tryptophan + 0.133541 L-Tyrosine + 0.0968419 Undecaprenyl-diphospho-N-acetylmuramoyl-(N-acetylglucosamine)-L-ala-D-glu-meso-2,6-diaminopimeloyl-D-ala-D-ala + 0.139553 UTP + 0.409798 L-Valine + 0.000330231 Zinc -> 52.2462 ADP + 52.2462 H+ + 52.242 Phosphate + 0.749462 Diphosphate in the cytosol. Biomass reaction, no gene assigned.
- Acetaldehyde + H+ + Nicotinamide adenine dinucleotide phosphate - reduced -> Ethanol + Nicotinamide adenine dinucleotide phosphate in the cytosol. Alcohol dehydrogenase (ethanol, NADP) (EC 1.1.1.71), encoded by WP_080887851.1 or WP_080888510.1.
- L-Glutamate + Mercaptopyruvate -> 2-Oxoglutarate + L-Cysteine in the cytosol. Cysteine transaminase irreversible (EC 2.6.1.3), no gene assigned.
- L-Cysteine + H+ + Nicotinamide adenine dinucleotide phosphate - reduced -> L-Alanine + Hydrogen sulfide + Nicotinamide adenine dinucleotide phosphate in the cytosol. Cysteine lyase (nadph), encoded by WP_080886046.1.
- 2 Reduced glutathione + S-Sulfo-L-cysteine <-> L-Cysteine + Oxidized glutathione + H+ + Sulfite in the cytosol. SCYSSL, no gene assigned.
- (S)-3-Hydroxydodecanoyl-CoA <-> H2O + Trans Dodec 2 enoyl CoA in the cytosol. 3 hydroxyacyl CoA dehydratase  3 hydroxydodecanoyl CoA, encoded by WP_080885364.1.
- Glutaredoxin (oxidized) + 2 Reduced glutathione -> Glutaredoxin (reduced) + Oxidized glutathione in the cytosol. Glutaredoxin reductase (EC 1.8.4.2), encoded by WP_080885261.1.
- Oxidized glutathione + 2 H2O <-> 2 Reduced glutathione + Hydrogen peroxide in the extracellular space. Glutathione peroxidase, encoded by WP_080887071.1.
- H+ + Bicarbonate <-> Carbonic acid in the cytosol. Carboxylic acid dissociation, no gene assigned.
- Acetoacetyl-CoA + H+ + Nicotinamide adenine dinucleotide - reduced <-> Nicotinamide adenine dinucleotide + S 3 Hydroxybutyryl CoA in the cytosol. 3 hydroxyacyl CoA dehydrogenase  acetoacetyl CoA, encoded by WP_080885356.1.
- S 3 Hydroxybutyryl CoA <-> Crotonoyl-CoA + H2O in the cytosol. 3 hydroxyacyl CoA dehydratase  3 hydroxybutanoyl CoA, encoded by WP_080885364.1.
- 2-Hydroxyhepta-2-4-dienedioate <-> 2-Oxohept-3-ene-1,7-dioate in the cytosol. 2-hydroxyhepta-2,4-diene-1,7-dioate isomerase, no gene assigned.
- 5-Formamido-1-(5-phospho-D-ribosyl)imidazole-4-carboxamide -> H2O + IMP in the cytosol. IMP cyclohydrolase (EC 3.5.4.10), encoded by WP_080887746.1.
- 3-Oxohexanoyl-CoA + Coenzyme A -> Acetyl-CoA + Butanoyl-CoA in the cytosol. 3-ketoacyl-CoA thiolase (EC 2.3.1.9), encoded by WP_080885355.1.
- Acetoacetyl-CoA + Acetyl-CoA + H2O -> Coenzyme A + H+ + Hydroxymethylglutaryl CoA in the cytosol. Hydroxymethylglutaryl CoA synthase (ir) (EC 2.3.3.10), no gene assigned.
- H2O + Phosphonate -> H2 + Phosphate in the periplasm. Phosphonate hydrogenase (periplasm), no gene assigned.
- Arsenate + Reduced thioredoxin -> Arsenite + H2O + Oxidized thioredoxin in the cytosol. Arsenate reductase (thioredoxin) (EC 1.20.4.4), encoded by WP_080887186.1.
- 2 H+ + Oxidized thioredoxin + 2 Reduced ferredoxin -> Reduced thioredoxin + 2 Oxidized ferredoxin in the cytosol. Ferredoxin thioredoxin reductase (EC 1.8.7.2), encoded by WP_080885245.1.